Cationic antimicrobial peptide (CAMP) resistance - Viridibacillus arvi
KEGG pathway vij01503
Organism: Viridibacillus arvi (Prokaryotes > Bacteria > Bacilli > Viridibacillus)
The steps and any description are KEGG's general ones. This genome's genes are matched to them by orthology.
Class: Human Diseases > Drug resistance: antimicrobial

Interactions and regulation (reference wiring, genes placed by orthology):
* Key: -> activation, -| inhibition, => induced expression, =| repressed expression, --- binding, -+- dissociation, ..> indirect effect, -/- lost interaction, ... state change.
* dltD --- dltB
* dltC --- D-Alanine

Genes:
* JNUCC6_08725: SH3 domain-containing protein [K01448; EC 3.5.1.28]
* JNUCC6_09080: N-acetylmuramoyl-L-alanine amidase [K01448; EC 3.5.1.28]
* JNUCC6_12475: SH3 domain-containing protein [K01448; EC 3.5.1.28]
* JNUCC6_15595: N-acetylmuramoyl-L-alanine amidase [K01448; EC 3.5.1.28]
* JNUCC6_17535: N-acetylmuramoyl-L-alanine amidase [K01448; EC 3.5.1.28]
* JNUCC6_18160: trypsin-like peptidase domain-containing protein [K04771; EC 3.4.21.107]
* dltA (JNUCC6_14290): D-alanine--poly(phosphoribitol) ligase subunit DltA [K03367; EC 6.1.1.13]
* dltB (JNUCC6_14285): D-alanyl-lipoteichoic acid biosynthesis protein DltB [K03739]
* dltC (JNUCC6_14280): D-alanine--poly(phosphoribitol) ligase subunit 2 [K14188; EC 6.1.1.13]
* dltD (JNUCC6_14275): D-alanyl-lipoteichoic acid biosynthesis protein DltD [K03740]
* mprF (JNUCC6_16560): bifunctional lysylphosphatidylglycerol flippase/synthetase MprF [K14205; EC 2.3.2.3]
